L-threonine biosynthesis in Staphylococcus massiliensis S46

Class: Amino-acid biosynthesis. Proteins placed by automatic annotation (unreviewed entries).

Sub-pathway: L-threonine from L-aspartate
Step 1 of 5: aspartate kinase (EC 2.7.2.4). Genes: C273_09579 (K9AGE2)
  L-aspartate + ATP = 4-phospho-L-aspartate + ADP [RHEA:23776]
Step 2 of 5: aspartate-semialdehyde dehydrogenase (EC 1.2.1.11). Genes: asd (C273_08391, K9AII8)
  L-aspartate 4-semialdehyde + phosphate + NADP(+) = 4-phospho-L-aspartate + NADPH + H(+) [RHEA:24284]
Step 3 of 5: homoserine dehydrogenase (EC 1.1.1.3). Genes: C273_09584 (K9AGF7)
  L-homoserine + NADP(+) = L-aspartate 4-semialdehyde + NADPH + H(+) [RHEA:15761]
Step 4 of 5: homoserine kinase (EC 2.7.1.39). Genes: thrB (C273_09594, K9AK05)
  L-homoserine + ATP = O-phospho-L-homoserine + ADP + H(+) [RHEA:13985]
Step 5 of 5: threonine synthase (EC 4.2.3.1). Genes: C273_09589 (K9AXW6)
  O-phospho-L-homoserine + H2O = L-threonine + phosphate [RHEA:10840]
